AGORA2 Bosea thiooxidans DSM 9653: Glycine, serine, alanine, and threonine metabolism
Organism: Bosea thiooxidans DSM 9653
19 reactions and 43 genes.

1. aspartate kinase, irreversible (ASPKi)
   L-aspartate + ATP => 4-Phospho-L-aspartate + ADP  (cytosol)
   Genes: B5Y19_RS20940

2. aspartate-semialdehyde dehydrogenase (ASAD), EC 1.2.1.11
   L-Aspartate 4-semialdehyde + NADP+ + phosphate <=> 4-Phospho-L-aspartate + H+ + NADPH  (cytosol)
   Genes: B5Y19_RS11190

3. choline dehydrogenase (CHOLD), EC 1.1.1.-, 1.1.1.1
   Choline + NAD+ => betaine aldehyde + H+ + NADH  (cytosol)
   Genes: B5Y19_RS21430 or B5Y19_RS12590 or B5Y19_RS03190

4. glycerate dehydrogenase (GLYD), EC 1.1.1.29
   H+ + 3-hydroxypyruvate + NADH <=> D-glycerate + NAD+  (cytosol)
   Genes: B5Y19_RS10325

5. Glycerate dehydrogenase (NADP) (GLYDy), EC 1.1.1.79, 1.1.1.81
   H+ + 3-hydroxypyruvate + NADPH <=> D-glycerate + NADP+  (cytosol)
   Genes: B5Y19_RS10325

6. homoserine dehydrogenase (NADH) (HSDx), EC 1.1.1.3
   L-homoserine + NAD+ <=> L-Aspartate 4-semialdehyde + H+ + NADH  (cytosol)
   Genes: B5Y19_RS18745 or B5Y19_RS21850 or B5Y19_RS02005

7. homoserine dehydrogenase (NADPH) (HSDy), EC 1.1.1.3
   L-homoserine + NADP+ <=> L-Aspartate 4-semialdehyde + H+ + NADPH  (cytosol)
   Genes: B5Y19_RS21850 or B5Y19_RS02005 or B5Y19_RS18745

8. homoserine kinase (HSK), EC 2.7.1.39
   ATP + L-homoserine => ADP + H+ + O-phosphonato-L-homoserine(2-)  (cytosol)
   Genes: B5Y19_RS08645

9. Threonine Synthase (THRS), EC 4.2.3.1
   H2O + O-phosphonato-L-homoserine(2-) => phosphate + L-threonine  (cytosol)
   Genes: B5Y19_RS08585 or B5Y19_RS24545

10. Threonine Aldolase (THRAr), EC 4.1.2.5
   L-threonine <=> Acetaldehyde + Glycine  (cytosol)
   Genes: B5Y19_RS21120 or B5Y19_RS21400 or B5Y19_RS12150

11. 5-aminolevulinate synthase (ALAS), EC 2.3.1.37
   Glycine + H+ + Succinyl-CoA => 5-Amino-4-oxopentanoate + CO2 + CoA  (cytosol)
   Genes: B5Y19_RS24015

12. glycine-cleavage complex (GCCa), EC 1.4.4.2
   Glycine + H+ + Lipoylprotein => S-Aminomethyldihydrolipoylprotein + CO2  (cytosol)
   Genes: B5Y19_RS08520 or B5Y19_RS08525

13. glycine cleavage complex (GCCb), EC 2.1.2.10
   S-Aminomethyldihydrolipoylprotein + 5,6,7,8-Tetrahydrofolate => Dihydrolipolprotein + 5,10-Methylenetetrahydrofolate + Ammonium  (cytosol)
   Genes: B5Y19_RS08530 and B5Y19_RS08535

14. glycine-cleavage complex (GCCc), EC 1.8.1.4
   Dihydrolipolprotein + NAD+ => H+ + Lipoylprotein + NADH  (cytosol)
   Genes: (B5Y19_RS08530 and unknown gene) or (B5Y19_RS08530 and B5Y19_RS08520 and B5Y19_RS08525)

15. Glycine Hydroxymethyltransferase, Reversible (GHMT2r), EC 2.1.2.1
   L-serine + 5,6,7,8-Tetrahydrofolate <=> Glycine + H2O + 5,10-Methylenetetrahydrofolate  (cytosol)
   Genes: B5Y19_RS20395 or B5Y19_RS18435

16. L-Threonine Deaminase (THRD_L), EC 4.3.1.19
   L-threonine => 2-Oxobutanoate + Ammonium  (cytosol)
   Genes: (B5Y19_RS21445 or B5Y19_RS18390) or B5Y19_RS22320 or (B5Y19_RS03815 or B5Y19_RS12895 or B5Y19_RS08985)

17. 3-Phospho-D-glycerateNAD+ 2-oxidoreductase (PGCDr), EC 1.1.1.95
   3-Phospho-D-glycerate + NAD+ <=> 3-phosphonatooxypyruvate(3-) + H+ + NADH  (cytosol)
   Genes: B5Y19_RS24645 or B5Y19_RS05200 or B5Y19_RS19570 or B5Y19_RS12605 or B5Y19_RS23535 or B5Y19_RS12395 or B5Y19_RS04930 or B5Y19_RS04245 or B5Y19_RS18985 or B5Y19_RS24585 or B5Y19_RS03500 or B5Y19_RS11460 or B5Y19_RS21110

18. Phosphoserine Transaminase (PSERT), EC 2.6.1.52
   3-phosphonatooxypyruvate(3-) + L-glutamate => 2-Oxoglutarate + O-Phospho-L-serine  (cytosol)
   Genes: B5Y19_RS12400

19. Phosphoserine Phosphatase (L-Serine) (PSP_L), EC 3.1.3.3
   H2O + O-Phospho-L-serine => phosphate + L-serine  (cytosol)
   Genes: B5Y19_RS00770

Genes: B5Y19_RS24015, B5Y19_RS11190, B5Y19_RS20940, B5Y19_RS21430, B5Y19_RS12590, B5Y19_RS03190, B5Y19_RS08520, B5Y19_RS08525, B5Y19_RS08530, B5Y19_RS08535, B5Y19_RS20395, B5Y19_RS18435, B5Y19_RS10325, B5Y19_RS18745, B5Y19_RS21850, B5Y19_RS02005, B5Y19_RS08645, B5Y19_RS24645, B5Y19_RS05200, B5Y19_RS19570, B5Y19_RS12605, B5Y19_RS23535, B5Y19_RS12395, B5Y19_RS04930, B5Y19_RS04245, B5Y19_RS18985, B5Y19_RS24585, B5Y19_RS03500, B5Y19_RS11460, B5Y19_RS21110, B5Y19_RS12400, B5Y19_RS00770, B5Y19_RS21120, B5Y19_RS21400, B5Y19_RS12150, B5Y19_RS21445, B5Y19_RS18390, B5Y19_RS22320, B5Y19_RS03815, B5Y19_RS12895, B5Y19_RS08985, B5Y19_RS08585, B5Y19_RS24545